One subsystem of EMBL GEMs Criblamydia sequanensis CRIB 18, a genome-scale metabolic model of Criblamydia sequanensis CRIB 18: 15 reactions and 6 genes.
The model file names no subsystems; reactions are grouped by the subsystem or pathway that their identifiers have in BiGG, VMH, KEGG or MetaCyc, so a group may be only a fragment of its pathway.

1. Adenosylhomocysteinase, EC 3.3.1.1
   S-Adenosyl-L-homocysteine + H2O ⇌ Adenosine + L-Homocysteine  (cytosol)
   Genes: WP_041017613.1

2. Cystathionine beta synthase, EC 4.2.1.22
   L-Homocysteine + L-Serine → L-Cystathionine + H2O  (cytosol)
   Genes: WP_053332054.1

3. Cystathionine g lyase, EC 4.4.1.1
   L-Cystathionine + H2O → 2-Oxobutanoate + L-Cysteine + Ammonium  (cytosol)
   Genes: WP_041018737.1

4. Metb1, EC 2.5.1.48
   L-Cysteine + O Acetyl L homoserine → Acetate + L-Cystathionine + H+  (cytosol)
   Genes: WP_041018737.1

5. O-succinylhomoserine lyase (L-cysteine), EC 2.5.1.48
   L-Cysteine + O-Succinyl-L-homoserine → L-Cystathionine + H+ + Succinate  (cytosol)
   Genes: WP_041018737.1

6. Homoserine O trans acetylase, EC 2.3.1.31
   Acetyl-CoA + L-Homoserine ⇌ CoA + O Acetyl L homoserine  (cytosol)

7. O acetylhomoserine  thiol  lyase, EC 2.5.1.49
   Hydrogen sulfide + O Acetyl L homoserine → Acetate + H+ + L-Homocysteine  (cytosol)
   Genes: WP_041018737.1

8. Homoserine O-succinyltransferase, EC 2.3.1.46
   L-Homoserine + Succinyl-CoA → CoA + O-Succinyl-L-homoserine  (cytosol)

9. O-succinylhomoserine lyase (H2S), EC 2.5.1.48
   Hydrogen sulfide + O-Succinyl-L-homoserine → H+ + L-Homocysteine + Succinate  (cytosol)
   Genes: WP_041018737.1

10. O succinylhomoserine lyase  elimination   reversible, EC 4.2.99.9
   H2O + O-Succinyl-L-homoserine → 2-Oxobutanoate + H+ + Ammonium + Succinate  (cytosol)
   Genes: WP_041018737.1

11. Methionine adenosyltransferase, EC 2.5.1.6
   ATP + H2O + L-Methionine → S-Adenosyl-L-methionine + Phosphate + Diphosphate  (cytosol)
   Genes: WP_041017846.1

12. Methionine oxidation (spontaneous)
   Hydrogen peroxide + L-Methionine → H2O + L-Methionine Sulfoxide  (cytosol)
   Genes: none (spontaneous)

13. L-methionine-S-oxide reductase, EC 1.8.4.14
   L-Methionine Sulfoxide + Reduced thioredoxin → H2O + L-Methionine + Oxidized thioredoxin  (cytosol)
   Genes: WP_041016776.1

14. Methionine oxidation 2 (spontaneous)
   Hydrogen peroxide + L-Methionine → H2O + L-methionine-R-sulfoxide  (cytosol)
   Genes: none (spontaneous)

15. L-methionine-R-sulfoxide reductase, EC 1.8.4.14
   L-methionine-R-sulfoxide + Reduced thioredoxin → H2O + L-Methionine + Oxidized thioredoxin  (cytosol)
   Genes: WP_041016776.1 or WP_053331789.1

Genes: WP_041017613.1, WP_041018737.1, WP_053332054.1, WP_041017846.1, WP_041016776.1, WP_053331789.1

Subsystem: Methionine Metabolism